DOCK5: predicted functional interactions
Reactome functional interaction network. Organism: Homo sapiens.

DOCK5 has a predicted functional interaction (classifier score) with CRK (0.93), CRKL (0.93), DOCK3 (0.92), ELMO1 (0.97), ELMO2 (0.94), ELMO3 (0.94), HDAC6 (0.89).